A KEGG organism pathway
Organism: Chlorocebus sabaeus (green monkey) (Eukaryotes > Animals > Mammals > Primates)
Genes are placed on KEGG's reference pathway by orthology. The organism may not use every step.

[Reactions]
* Riboflavin => FMN. ATP + Riboflavin <=> ADP + FMN (R00549, EC 2.7.1.26). Catalysed by riboflavin kinase: RFK (103219609).
* FMN => FAD. ATP + FMN <=> Diphosphate + FAD (R00161, EC 2.7.7.2). Catalysed by FAD synthetase: FLAD1 (103223902).
* FMN => Riboflavin. FMN + H2O <=> Riboflavin + Orthophosphate (R00548, EC 3.1.3.2). Catalysed by tartrate-resistant acid phosphatase type 5: ACP5 (103233941); low molecular weight phosphotyrosine protein phosphatase: ACP1 (103220979); lysosomal acid phosphatase: ACP2 (103236224).
* Riboflavin => Reduced riboflavin. Reduced riboflavin + NADP+ <=> Riboflavin + NADPH + H+ (R05707, EC 1.5.1.30). Catalysed by biliverdin reductase / flavin reductase: BLVRB (103234707).
* FAD => FMN. FAD + H2O <=> AMP + FMN (R00160, EC 3.6.1.9). Catalysed by ectonucleotide pyrophosphatase/phosphodiesterase family member 1/3: ENPP1 (103240372), ENPP3 (103240374).
* FAD => FADH2. FAD + NADPH + H+ <=> FADH2 + NADP+ (R09520, EC 1.5.1.30). Catalysed by biliverdin reductase / flavin reductase: BLVRB.

[Compounds on the reference map, across all species]
FAD; GTP; FMN; D-Ribulose 5-phosphate; Dimethylallyl diphosphate; Riboflavin; Ribitol; Reduced riboflavin; 5-Amino-6-(5'-phosphoribosylamino)uracil; 2,5-Diamino-6-(5-phospho-D-ribosylamino)pyrimidin-4(3H)-one; FADH2; Prenol; Lumichrome; Reduced FMN; Dimethylbenzimidazole; 6,7-Dimethyl-8-(D-ribityl)lumazine; 5-Amino-6-(5'-phospho-D-ribitylamino)uracil; 5-Amino-6-(1-D-ribitylamino)uracil; 7-Hydroxy-6-methyl-8-ribityllumazine; L-3,4-Dihydroxybutan-2-one 4-phosphate; 2-Amino-5-formylamino-6-(5-phospho-D-ribosylamino)pyrimidin-4(3H)-one; 2,5-Diamino-6-(5-phospho-D-ribitylamino)pyrimidin-4(3H)-one; Dimethylallyl phosphate; Prenylated FMNH2

Name of this pathway: Riboflavin metabolism - Chlorocebus sabaeus (green monkey)
KEGG pathway csab00740
Class: Metabolism > Metabolism of cofactors and vitamins

[Related pathways]
* Pentose phosphate pathway; Pentose and glucuronate interconversions; Purine metabolism; Porphyrin metabolism; Terpenoid backbone biosynthesis
